indole glucosinolate activation (intact plant cell)

Organism: Zea mays CML69
Source: MaizeGDB_E2P2_CML69 E2P2 pathway table (computationally predicted pathway/genome database)
The source copy stores no step order; order and directions below are inferred from shared metabolites.

Identifier: PWYQT-4477
Synonyms: indole glucosinolate breakdown (intact plant cell); indole glucosinolate breakdown (the PEN2 pathway); glucosinolate activation; glucosinolate degradation
Pathway class: Glucosinolate Activation
Evidence in the reference record: experimental
References: PMID 19095900

Summary (from the reference record of this pathway):
Glucosinolates are beta-thio-glucosides. They are found prominently in the order Capparales, which includes cabbage, mustard, oilseed rape, broccoli, and the model plant Arabidopsis. In addition to be responsible for the typical sharp taste and odor of many glucosinolate-producing plants, glucosinolates play an important role in plant defense. In plant herbivore defense, upon insect chewing on the plant tissues, glucosinolates are hydrolyzed and broken down to toxic compounds by the myrosinase (beta-thioglucoside glucohydrolase) system. In this process, bioactive isothiocyanate, simple nitrile and epithionitrile are produced from aliphatic glucosinolates, whereas, only isothiocyante and simple nitrile are produced from indole glucosinolates [PMID 18346197]. Additionally, indole glucosinolates can be hydrolyzed in vivo in living plant cells by the specific myrosinase PEN2-dependent pathway. The hydrolysis products in the PEN2- pathway are different from the insect chewing induced indole glucosinolate degradation indole glucosinolate breakdown (insect chewing induced), and are found bioactive in broad-spectrum antifungal defense [PMID 19095900].

Reactions in order:
1. indolylmethylisothiocyanate + glutathione => indol-3-ylmethylisothiocyanate-glutathione (EC 2.5.1.18; RXNQT-4363)
   enzyme: glutathione transferase, encoded by Zm00020ab002890, Zm00020ab002900, Zm00020ab002910, Zm00020ab002920, Zm00020ab003120, Zm00020ab021650, Zm00020ab021670, Zm00020ab021680, Zm00020ab021690, Zm00020ab021740, Zm00020ab021760, Zm00020ab021770, Zm00020ab021780, Zm00020ab021800, Zm00020ab021830, Zm00020ab022540, Zm00020ab022550, Zm00020ab022620, Zm00020ab022640, Zm00020ab029540, Zm00020ab048720, Zm00020ab052490, Zm00020ab055330, Zm00020ab060460, Zm00020ab066080, Zm00020ab074600, Zm00020ab083390, Zm00020ab114910, Zm00020ab117810, Zm00020ab117820, Zm00020ab132940, Zm00020ab139730, Zm00020ab142370, Zm00020ab142380, Zm00020ab142390, Zm00020ab142400, Zm00020ab142420, Zm00020ab142440, Zm00020ab142460, Zm00020ab143440, Zm00020ab150970, Zm00020ab152510, Zm00020ab153620, Zm00020ab157630, Zm00020ab157650, Zm00020ab157660, Zm00020ab157670, Zm00020ab158410, Zm00020ab158620, Zm00020ab164010, Zm00020ab169090, Zm00020ab169130, Zm00020ab175270, Zm00020ab193850, Zm00020ab195760, Zm00020ab197150, Zm00020ab208050, Zm00020ab211020, Zm00020ab221600, Zm00020ab243480, Zm00020ab245300, Zm00020ab247620, Zm00020ab259770, Zm00020ab260340, Zm00020ab260350, Zm00020ab281360, Zm00020ab281420, Zm00020ab283950, Zm00020ab285420, Zm00020ab292220, Zm00020ab297270, Zm00020ab304090, Zm00020ab309370, Zm00020ab320180, Zm00020ab325740, Zm00020ab325750, Zm00020ab326310, Zm00020ab328500, Zm00020ab338930, Zm00020ab348240, Zm00020ab350360, Zm00020ab355760, Zm00020ab359360, Zm00020ab360780, Zm00020ab361490, Zm00020ab364980, Zm00020ab368240, Zm00020ab374290, Zm00020ab375460, Zm00020ab390770, Zm00020ab399240, Zm00020ab408510, Zm00020ab408520, Zm00020ab410610, Zm00020ab410630, Zm00020ab410640, Zm00020ab410650, Zm00020ab417380, Zm00020ab424970, Zm00020ab426060, Zm00020ab441290
2. indol-3-ylmethylisothiocyanate-[γ-Glu-Cys} + H2O => indol-3-ylmethylisothiocyanate-L-cysteine + L-glutamate (EC 3.4.19.13; RXN-19574)
   enzyme: glutathione gamma-glutamate hydrolase, encoded by Zm00020ab081880, Zm00020ab340860

Genes (103): Zm00020ab002890, Zm00020ab002900, Zm00020ab002910, Zm00020ab002920, Zm00020ab003120, Zm00020ab021650, Zm00020ab021670, Zm00020ab021680, Zm00020ab021690, Zm00020ab021740, Zm00020ab021760, Zm00020ab021770, Zm00020ab021780, Zm00020ab021800, Zm00020ab021830, Zm00020ab022540, Zm00020ab022550, Zm00020ab022620, Zm00020ab022640, Zm00020ab029540, Zm00020ab048720, Zm00020ab052490, Zm00020ab055330, Zm00020ab060460, Zm00020ab066080, Zm00020ab074600, Zm00020ab083390, Zm00020ab114910, Zm00020ab117810, Zm00020ab117820, Zm00020ab132940, Zm00020ab139730, Zm00020ab142370, Zm00020ab142380, Zm00020ab142390, Zm00020ab142400, Zm00020ab142420, Zm00020ab142440, Zm00020ab142460, Zm00020ab143440, Zm00020ab150970, Zm00020ab152510, Zm00020ab153620, Zm00020ab157630, Zm00020ab157650, Zm00020ab157660, Zm00020ab157670, Zm00020ab158410, Zm00020ab158620, Zm00020ab164010, Zm00020ab169090, Zm00020ab169130, Zm00020ab175270, Zm00020ab193850, Zm00020ab195760, Zm00020ab197150, Zm00020ab208050, Zm00020ab211020, Zm00020ab221600, Zm00020ab243480, Zm00020ab245300, Zm00020ab247620, Zm00020ab259770, Zm00020ab260340, Zm00020ab260350, Zm00020ab281360, Zm00020ab281420, Zm00020ab283950, Zm00020ab285420, Zm00020ab292220, Zm00020ab297270, Zm00020ab304090, Zm00020ab309370, Zm00020ab320180, Zm00020ab325740, Zm00020ab325750, Zm00020ab326310, Zm00020ab328500, Zm00020ab338930, Zm00020ab348240, Zm00020ab350360, Zm00020ab355760, Zm00020ab359360, Zm00020ab360780, Zm00020ab361490, Zm00020ab364980, Zm00020ab368240, Zm00020ab374290, Zm00020ab375460, Zm00020ab390770, Zm00020ab399240, Zm00020ab408510, Zm00020ab408520, Zm00020ab410610, Zm00020ab410630, Zm00020ab410640, Zm00020ab410650, Zm00020ab417380, Zm00020ab424970, Zm00020ab426060, Zm00020ab441290, Zm00020ab081880, Zm00020ab340860
